A KEGG organism pathway
Organism: Capsicum annuum (peppers) (Eukaryotes > Plants > Eudicots > Nightshade family)
Genes are placed on KEGG's reference pathway by orthology. The organism may not use every step.

Reaction sequence 1 (genes listed for only part of it):
(1) (6Z,9Z,12Z,15Z,18Z,21Z)-Tetracosahexaenoyl-CoA => (2E,6Z,9Z,12Z,15Z,18Z,21Z)-Tetracosaheptaenoyl-CoA. (6Z,9Z,12Z,15Z,18Z,21Z)-Tetracosahexaenoyl-CoA + Oxygen <=> (2E,6Z,9Z,12Z,15Z,18Z,21Z)-Tetracosaheptaenoyl-CoA + Hydrogen peroxide (R07934, EC 1.3.3.6). Catalysed by acyl-CoA oxidase: 107867684, 107850447, 107845290, 107843433, 107845997.
(2) (2E,6Z,9Z,12Z,15Z,18Z,21Z)-Tetracosaheptaenoyl-CoA => (3R,6Z,9Z,12Z,15Z,18Z,21Z)-3-Hydroxytetracosahexaenoyl-CoA. Reaction R07935. No gene is listed for this step.
(3) (3R,6Z,9Z,12Z,15Z,18Z,21Z)-3-Hydroxytetracosahexaenoyl-CoA => (6Z,9Z,12Z,15Z,18Z,21Z)-3-Oxotetracosahexaenoyl-CoA. Reaction R07936. No gene is listed for this step.
(4) (6Z,9Z,12Z,15Z,18Z,21Z)-3-Oxotetracosahexaenoyl-CoA => (4Z,7Z,10Z,13Z,16Z,19Z)-Docosahexaenoyl-CoA. (4Z,7Z,10Z,13Z,16Z,19Z)-Docosahexaenoyl-CoA + Acetyl-CoA <=> CoA + (6Z,9Z,12Z,15Z,18Z,21Z)-3-Oxotetracosahexaenoyl-CoA (R07937, EC 2.3.1.16). Catalysed by acetyl-CoA acyltransferase 1: 107863083, 107864515, 107842456.
(5) New starting compound: (6Z,9Z,12Z,15Z,18Z)-Tetracosapentaenoyl-CoA => (2E,6Z,9Z,12Z,15Z,18Z)-Tetracosahexaenoyl-CoA. (6Z,9Z,12Z,15Z,18Z)-Tetracosapentaenoyl-CoA + Oxygen <=> (2E,6Z,9Z,12Z,15Z,18Z)-Tetracosahexaenoyl-CoA + Hydrogen peroxide (R07950, EC 1.3.3.6). Catalysed by acyl-CoA oxidase: 107867684, 107850447, 107845290, 107843433, 107845997.
(6) (2E,6Z,9Z,12Z,15Z,18Z)-Tetracosahexaenoyl-CoA => (3R,6Z,9Z,12Z,15Z,18Z)-3-Hydroxytetracosapentaenoyl-CoA. Reaction R07951. No gene is listed for this step.
(7) (3R,6Z,9Z,12Z,15Z,18Z)-3-Hydroxytetracosapentaenoyl-CoA => (6Z,9Z,12Z,15Z,18Z)-3-Oxotetracosapentaenoyl-CoA. Reaction R07952. No gene is listed for this step.
(8) (6Z,9Z,12Z,15Z,18Z)-3-Oxotetracosapentaenoyl-CoA => (4Z,7Z,10Z,13Z,16Z)-Docosapentaenoyl-CoA. (4Z,7Z,10Z,13Z,16Z)-Docosapentaenoyl-CoA + Acetyl-CoA <=> CoA + (6Z,9Z,12Z,15Z,18Z)-3-Oxotetracosapentaenoyl-CoA (R07953, EC 2.3.1.16). Catalysed by acetyl-CoA acyltransferase 1: 107863083, 107864515, 107842456.

Further reactions:
* (4Z,7Z,10Z,13Z,16Z,19Z)-Docosahexaenoyl-CoA => (4Z,7Z,10Z,13Z,16Z,19Z)-Docosahexaenoic acid. (4Z,7Z,10Z,13Z,16Z,19Z)-Docosahexaenoyl-CoA + H2O <=> CoA + (4Z,7Z,10Z,13Z,16Z,19Z)-Docosahexaenoic acid (R08180, EC 3.1.2.2). Catalysed by acyl-coenzyme A thioesterase 1/2/4: 107839179.
* Palmitoyl-CoA => Hexadecanoic acid. Palmitoyl-CoA + H2O <=> CoA + Hexadecanoic acid (R01274, EC 3.1.2.2). Catalysed by acyl-coenzyme A thioesterase 1/2/4: 107839179.
* Octadecanoyl-[acyl-carrier protein] => Oleoyl-[acyl-carrier protein]. Octadecanoyl-[acyl-carrier protein] + 2 Reduced ferredoxin + Oxygen + 2 H+ <=> Oleoyl-[acyl-carrier protein] + 2 Oxidized ferredoxin + 2 H2O (R03370, EC 1.14.19.2). Catalysed by acyl-[acyl-carrier protein] desaturase: 107850471, 107873041, 107873188, 107863583, 107855354.
* 3-Oxostearoyl-CoA + NADPH + H+ => NADP+ + 3-Hydroxyoctadecanoyl-CoA. 3-Oxostearoyl-CoA + NADPH + H+ <=> 3-Hydroxyoctadecanoyl-CoA + NADP+ (R07759, EC 1.1.1.330). Catalysed by 17beta-estradiol 17-dehydrogenase / very-long-chain 3-oxoacyl-CoA reductase: 107860712.
* 3-Hydroxyoctadecanoyl-CoA => (2E)-Octadecenoyl-CoA. 3-Hydroxyoctadecanoyl-CoA <=> (2E)-Octadecenoyl-CoA + H2O (R07760, EC 4.2.1.134). Catalysed by very-long-chain (3R)-3-hydroxyacyl-CoA dehydratase: 107856569, 107870144, 107851522.
* NADPH + H+ + (2E)-Octadecenoyl-CoA => Stearoyl-CoA. (2E)-Octadecenoyl-CoA + NADPH + H+ <=> Stearoyl-CoA + NADP+ (R07761, EC 1.3.1.93). Catalysed by very-long-chain enoyl-CoA reductase: 107870238.
* Oleoyl-CoA => (9Z)-Octadecenoic acid. Oleoyl-CoA + H2O <=> CoA + (9Z)-Octadecenoic acid (R08176, EC 3.1.2.2). Catalysed by acyl-coenzyme A thioesterase 1/2/4: 107839179.
* Links Oleoyl-CoA and Linoleoyl-CoA. Oleoyl-CoA + 2 Ferrocytochrome b5 + Oxygen + 2 H+ <=> Linoleoyl-CoA + 2 Ferricytochrome b5 + 2 H2O (R11043, EC 1.14.19.6). Catalysed by omega-6 fatty acid desaturase / acyl-lipid omega-6 desaturase (Delta-12 desaturase): 107851685, 107851744, 107849596, 107849612, 107873633, 107851251, 107843168, 107851421, 107851434, 107851473, 124894986.
* gamma-Linolenoyl-CoA => (6Z,9Z,12Z)-Octadecatrienoic acid. gamma-Linolenoyl-CoA + H2O <=> CoA + (6Z,9Z,12Z)-Octadecatrienoic acid (R08181, EC 3.1.2.2). Catalysed by acyl-coenzyme A thioesterase 1/2/4: 107839179.
* Linoleoyl-CoA => Linoleate. Linoleoyl-CoA + H2O <=> CoA + Linoleate (R08177, EC 3.1.2.2). Catalysed by acyl-coenzyme A thioesterase 1/2/4: 107839179.
* (9Z,12Z,15Z)-Octadecatrienoyl-CoA => (9Z,12Z,15Z)-Octadecatrienoic acid. (9Z,12Z,15Z)-Octadecatrienoyl-CoA + H2O <=> CoA + (9Z,12Z,15Z)-Octadecatrienoic acid (R08178, EC 3.1.2.2). Catalysed by acyl-coenzyme A thioesterase 1/2/4: 107839179.
* Stearoyl-CoA => Octadecanoic acid. Stearoyl-CoA + H2O <=> CoA + Octadecanoic acid (R08174, EC 3.1.2.2). Catalysed by acyl-coenzyme A thioesterase 1/2/4: 107839179.
* Eicosanoyl-CoA => Icosanoic acid. Eicosanoyl-CoA + H2O <=> CoA + Icosanoic acid (R08175, EC 3.1.2.2). Catalysed by acyl-coenzyme A thioesterase 1/2/4: 107839179.
* (5Z,8Z,11Z,14Z,17Z)-Icosapentaenoyl-CoA => (5Z,8Z,11Z,14Z,17Z)-Icosapentaenoic acid. (5Z,8Z,11Z,14Z,17Z)-Icosapentaenoyl-CoA + H2O <=> CoA + (5Z,8Z,11Z,14Z,17Z)-Icosapentaenoic acid (R08179, EC 3.1.2.2). Catalysed by acyl-coenzyme A thioesterase 1/2/4: 107839179.
* 8,11,14-Eicosatrienoyl-CoA => Dihomo-gamma-linolenate. 8,11,14-Eicosatrienoyl-CoA + H2O <=> CoA + Dihomo-gamma-linolenate (R08182, EC 3.1.2.2). Catalysed by acyl-coenzyme A thioesterase 1/2/4: 107839179.
* Arachidonyl-CoA => Arachidonate. Arachidonyl-CoA + H2O <=> CoA + Arachidonate (R08183, EC 3.1.2.2). Catalysed by acyl-coenzyme A thioesterase 1/2/4: 107839179.

Name of this pathway: Biosynthesis of unsaturated fatty acids - Capsicum annuum (peppers)
KEGG pathway cann01040
Class: Metabolism > Lipid metabolism

Modules complete in this genome:
* Fatty acid elongation in endoplasmic reticulum (M00415)
